A KEGG organism pathway
Organism: Sorex araneus (European shrew) (Eukaryotes > Animals > Mammals > Eulipotyphla)
The steps and any description are KEGG's general ones. This genome's genes are matched to them by orthology.

## Reaction sequence 1
(1) alpha-D-Glucose => alpha-D-Glucose 6-phosphate. ATP + alpha-D-Glucose <=> ADP + alpha-D-Glucose 6-phosphate (R01786, EC 2.7.1.1, 2.7.1.2). Catalysed by hexokinase: HK3 (101539958), HKDC1 (101546234), HK1 (101546493), HK2 (101547331); glucokinase: GCK (101537755). Alternatively: alpha-D-Glucose + ADP <=> alpha-D-Glucose 6-phosphate + AMP (R09085, EC 2.7.1.147). Catalysed by ADP-dependent glucokinase: ADPGK (101546647).
(2) alpha-D-Glucose 6-phosphate <=> D-Fructose 6-phosphate (R13199, EC 5.3.1.9). Catalysed by glucose-6-phosphate isomerase: GPI (101537510).
(3) D-Fructose 6-phosphate => D-Fructose 1,6-bisphosphate. ATP + D-Fructose 6-phosphate <=> ADP + D-Fructose 1,6-bisphosphate (R00756, EC 2.7.1.11). Catalysed by 6-phosphofructokinase 1: PFKM (101537732), PFKL (101539745), PFKP (101544635).
(4) D-Fructose 1,6-bisphosphate <=> Glycerone phosphate + D-Glyceraldehyde 3-phosphate (R01068, EC 4.1.2.13). Catalysed by fructose-bisphosphate aldolase, class I: ALDOA (101537758), ALDOB (101540950), ALDOC (101552974).
(5) Glycerone phosphate <=> D-Glyceraldehyde 3-phosphate. D-Glyceraldehyde 3-phosphate <=> Glycerone phosphate (R01015, EC 5.3.1.1). Catalysed by triosephosphate isomerase (TIM): TPI1 (101545757), 101550135.
(6) D-Glyceraldehyde 3-phosphate <=> 3-Phospho-D-glyceroyl phosphate. D-Glyceraldehyde 3-phosphate + Orthophosphate + NAD+ <=> 3-Phospho-D-glyceroyl phosphate + NADH + H+ (R01061, EC 1.2.1.12). Catalysed by glyceraldehyde 3-phosphate dehydrogenase (phosphorylating): GAPDH (101544791), 101548303; glyceraldehyde-3-phosphate dehydrogenase (phosphorylating), spermatogenic: GAPDHS (101544836).
(7) 3-Phospho-D-glyceroyl phosphate <=> 3-Phospho-D-glycerate. ATP + 3-Phospho-D-glycerate <=> ADP + 3-Phospho-D-glyceroyl phosphate (R01512, EC 2.7.2.3). Catalysed by phosphoglycerate kinase: PGK1 (101551574), PGK2 (101555883).
(8) 3-Phospho-D-glycerate <=> 2-Phospho-D-glycerate. 2-Phospho-D-glycerate <=> 3-Phospho-D-glycerate (R01518, EC 5.4.2.11). Catalysed by 2,3-bisphosphoglycerate-dependent phosphoglycerate mutase: PGAM1 (101550265), PGAM2 (101557516); bisphosphoglycerate/phosphoglycerate mutase: BPGM (101557521).
(9) 2-Phospho-D-glycerate <=> Phosphoenolpyruvate. 2-Phospho-D-glycerate <=> Phosphoenolpyruvate + H2O (R00658, EC 4.2.1.11). Catalysed by enolase 1/2/3: ENO1 (101547229), ENO2 (101548495), ENO3 (101552613); enolase 4: ENO4 (101555557).
(10) Phosphoenolpyruvate => Pyruvate. ATP + Pyruvate <=> ADP + Phosphoenolpyruvate (R00200, EC 2.7.1.40). Catalysed by pyruvate kinase: PKM (101539691); pyruvate kinase isozymes R/L: PKLR (101558377).

## Reaction sequence 2
(1) Oxaloacetate => Phosphoenolpyruvate. GTP + Oxaloacetate <=> GDP + Phosphoenolpyruvate + CO2 (R00431, EC 4.1.1.32). Catalysed by phosphoenolpyruvate carboxykinase (GTP): PCK1 (101538679), PCK2 (101544421). Alternatively: ITP + Oxaloacetate <=> IDP + Phosphoenolpyruvate + CO2 (R00726, EC 4.1.1.32). Catalysed by phosphoenolpyruvate carboxykinase (GTP): PCK1, PCK2.
(2) Phosphoenolpyruvate <=> 2-Phospho-D-glycerate. Reaction R00658 (ENO1, ENO2, ENO3, ENO4), as in step 9 of reaction sequence 1.
(3) 2-Phospho-D-glycerate <=> 3-Phospho-D-glycerate. Reaction R01518 (PGAM1, PGAM2, BPGM), as in step 8 of reaction sequence 1.
(4) 3-Phospho-D-glycerate <=> 3-Phospho-D-glyceroyl phosphate. Reaction R01512 (PGK1, PGK2), as in step 7 of reaction sequence 1.
(5) 3-Phospho-D-glyceroyl phosphate <=> D-Glyceraldehyde 3-phosphate. Reaction R01061 (GAPDH, 101548303, GAPDHS), as in step 6 of reaction sequence 1.
(6) D-Glyceraldehyde 3-phosphate <=> Glycerone phosphate. Reaction R01015 (TPI1, 101550135), as in step 5 of reaction sequence 1.
(7) Glycerone phosphate + D-Glyceraldehyde 3-phosphate <=> D-Fructose 1,6-bisphosphate. Reaction R01068 (ALDOA, ALDOB, ALDOC), as in step 4 of reaction sequence 1.
(8) D-Fructose 1,6-bisphosphate => D-Fructose 6-phosphate. D-Fructose 1,6-bisphosphate + H2O <=> D-Fructose 6-phosphate + Orthophosphate (R00762, EC 3.1.3.11). Catalysed by fructose-1,6-bisphosphatase I: 101553579, FBP1 (101557935).

## Reaction sequence 3
(1) Pyruvate + Thiamin diphosphate => 2-(alpha-Hydroxyethyl)thiamine diphosphate. Pyruvate + Thiamin diphosphate <=> 2-(alpha-Hydroxyethyl)thiamine diphosphate + CO2 (R00014, EC 1.2.4.1). Catalysed by pyruvate dehydrogenase E1 component subunit alpha: PDHA1 (101542247); pyruvate dehydrogenase E1 component subunit beta: PDHB (101557550).
(2) 2-(alpha-Hydroxyethyl)thiamine diphosphate + Enzyme N6-(lipoyl)lysine <=> [Dihydrolipoyllysine-residue acetyltransferase] S-acetyldihydrolipoyllysine + Thiamin diphosphate (R03270, EC 1.2.4.1). Catalysed by pyruvate dehydrogenase E1 component subunit alpha: PDHA1; pyruvate dehydrogenase E1 component subunit beta: PDHB.
(3) [Dihydrolipoyllysine-residue acetyltransferase] S-acetyldihydrolipoyllysine <=> Acetyl-CoA + Enzyme N6-(dihydrolipoyl)lysine. Acetyl-CoA + Enzyme N6-(dihydrolipoyl)lysine <=> CoA + [Dihydrolipoyllysine-residue acetyltransferase] S-acetyldihydrolipoyllysine (R02569, EC 2.3.1.12). Catalysed by pyruvate dehydrogenase E2 component (dihydrolipoyllysine-residue acetyltransferase): DLAT (101558492).
Alternative to steps 1-3: Pyruvate => Acetyl-CoA. Pyruvate + CoA + NAD+ <=> Acetyl-CoA + CO2 + NADH + H+ (R00209, EC 1.2.1.104). Catalysed by pyruvate dehydrogenase E1 component subunit alpha: PDHA1; pyruvate dehydrogenase E1 component subunit beta: PDHB; dihydrolipoyl dehydrogenase: DLD (101536991); pyruvate dehydrogenase E2 component (dihydrolipoyllysine-residue acetyltransferase): DLAT.
(4) Enzyme N6-(dihydrolipoyl)lysine <=> Enzyme N6-(lipoyl)lysine. Enzyme N6-(dihydrolipoyl)lysine + NAD+ <=> Enzyme N6-(lipoyl)lysine + NADH + H+ (R07618, EC 1.8.1.4). Catalysed by dihydrolipoyl dehydrogenase: DLD.

## Further reactions
alpha-D-Glucose <=> beta-D-Glucose (R01602, EC 5.1.3.3). Catalysed by aldose 1-epimerase: GALM (101540500).
beta-D-Glucose => beta-D-Glucose 6-phosphate. ATP + beta-D-Glucose <=> ADP + beta-D-Glucose 6-phosphate (R01600, EC 2.7.1.1, 2.7.1.2). Catalysed by hexokinase: HK3, HKDC1, HK1, HK2; glucokinase: GCK.
beta-D-Glucose <=> beta-D-Glucose 6-phosphate. beta-D-Glucose + ADP <=> beta-D-Glucose 6-phosphate + AMP (R09086, EC 2.7.1.147). Catalysed by ADP-dependent glucokinase: ADPGK.
alpha-D-Glucose 6-phosphate => alpha-D-Glucose. alpha-D-Glucose 6-phosphate + H2O <=> alpha-D-Glucose + Orthophosphate (R01788, EC 3.1.3.9). Catalysed by glucose-6-phosphatase: G6PC1 (101538185), G6PC3 (101542369), G6PC2 (101552141).
alpha-D-Glucose 6-phosphate <=> beta-D-Glucose 6-phosphate (R02739, EC 5.3.1.9). Catalysed by glucose-6-phosphate isomerase: GPI.
alpha-D-Glucose 6-phosphate <=> beta-D-Fructose 6-phosphate (R02740, EC 5.3.1.9). Catalysed by glucose-6-phosphate isomerase: GPI.
3-Phospho-D-glyceroyl phosphate <=> 2,3-Bisphospho-D-glycerate (R01662, EC 5.4.2.4). Catalysed by bisphosphoglycerate/phosphoglycerate mutase: BPGM.
2,3-Bisphospho-D-glycerate <=> 3-Phospho-D-glycerate. 2,3-Bisphospho-D-glycerate + Protein histidine <=> 3-Phospho-D-glycerate + Protein N(tau)-phospho-L-histidine (R01516, EC 5.4.2.11). Catalysed by bisphosphoglycerate/phosphoglycerate mutase: BPGM.
2,3-Bisphospho-D-glycerate => 2-Phospho-D-glycerate. 2,3-Bisphospho-D-glycerate + H2O <=> 2-Phospho-D-glycerate + Orthophosphate (R09532, EC 3.1.3.80). Catalysed by multiple inositol-polyphosphate phosphatase / 2,3-bisphosphoglycerate 3-phosphatase: MINPP1 (101559306).
Acetate => Acetyl-CoA. ATP + Acetate + CoA <=> AMP + Diphosphate + Acetyl-CoA (R00235, EC 6.2.1.1). Catalysed by acetyl-CoA synthetase: ACSS1 (101546661), ACSS2 (101547248).
Acetaldehyde <=> Acetate. Acetaldehyde + NAD+ + H2O <=> Acetate + NADH + H+ (R00710, EC 1.2.1.3). Catalysed by aldehyde dehydrogenase (NAD+): ALDH1B1 (101536886), ALDH3A2 (101537428), ALDH16A1 (101544910), ALDH2 (101550165); aldehyde dehydrogenase family 9 member A1: ALDH9A1 (101548414); aldehyde dehydrogenase family 7 member A1: ALDH7A1 (101547156).
(S)-Lactate <=> Pyruvate. (S)-Lactate + NAD+ <=> Pyruvate + NADH + H+ (R00703, EC 1.1.1.27). Catalysed by L-lactate dehydrogenase: LDHB (101537121), LDHA (101547049), LDHC (101547494), 105942796.
Ethanol <=> Acetaldehyde. Ethanol + NADP+ <=> Acetaldehyde + NADPH + H+ (R00746, EC 1.1.1.2). Catalysed by alcohol dehydrogenase (NADP+): 101544324, AKR1A1 (101549063).
Ethanol <=> Acetaldehyde. Ethanol + NAD+ <=> Acetaldehyde + NADH + H+ (R00754, EC 1.1.1.1). Catalysed by S-(hydroxymethyl)glutathione dehydrogenase / alcohol dehydrogenase: 101545606; alcohol dehydrogenase 1/7: ADH1C (101554423), ADH7 (101554687).
D-Glucose 1-phosphate <=> alpha-D-Glucose 6-phosphate (R00959, EC 5.4.2.2). Catalysed by phosphoglucomutase: 101540193, PGM1 (101543990); phosphoglucomutase / phosphopentomutase: PGM2 (101550148).

This pathway is Glycolysis / Gluconeogenesis - Sorex araneus (European shrew).
KEGG pathway sara00010
Class: Metabolism > Carbohydrate metabolism

Glycolysis is the process of converting glucose into pyruvate and generating small amounts of ATP (energy) and NADH (reducing power). It is a central pathway that produces important precursor metabolites: six-carbon compounds of glucose-6P and fructose-6P and three-carbon compounds of glycerone-P, glyceraldehyde-3P, glycerate-3P, phosphoenolpyruvate, and pyruvate. Acetyl-CoA, another important precursor metabolite, is produced by oxidative decarboxylation of pyruvate. When the enzyme genes of this pathway are examined in completely sequenced genomes, the reaction steps of three-carbon compounds from glycerone-P to pyruvate form a conserved core module, which is found in almost all organisms and which sometimes contains operon structures in bacterial genomes. Gluconeogenesis is a synthesis pathway of glucose from noncarbohydrate precursors. It is essentially a reversal of glycolysis with minor variations of alternative paths.

## Modules complete in this genome
Glycolysis, core module involving three-carbon compounds (M00002)
Gluconeogenesis, oxaloacetate => fructose-6P (M00003)
Glycolysis (Embden-Meyerhof pathway), glucose => pyruvate (M00001)
Pyruvate oxidation, pyruvate => acetyl-CoA (M00307)
